Path2Models BMID000000141261: Styrene degradation
Organism: Drosophila grimshawi
3 reactions and 4 genes.
The model assigns no subsystems; reactions are grouped by the KEGG pathway of their KEGG reaction, so a group may be only a fragment of its pathway. Arrows are two-way because the pipeline did not curate directions.

1. 4-Maleylacetoacetate cis-trans-isomerase (MNXR3379_i), EC 5.2.1.2
   4-maleylacetoacetate ⇌ 4-fumarylacetoacetate(2-)  (intracellular)
   Genes: LOC6563207 or LOC6563082

2. 4-fumarylacetoacetate fumarylhydrolase (MNXR2339_i), EC 3.7.1.2
   H2O + 4-fumarylacetoacetate(2-) ⇌ H(+) + acetoacetate + fumarate(2-)  (intracellular)
   Genes: Faa

3. Homogentisate:oxygen 1,2-oxidoreductase (decyclizing) (MNXR2959_i), EC 1.13.11.5
   H(+) + 4-maleylacetoacetate ⇌ homogentisate + dioxygen  (intracellular)
   Genes: hgo

Genes: LOC6563207, LOC6563082, hgo, Faa